N-acetylmuramate degradation in Senegalia massiliensis

Class: Amino-sugar metabolism. Proteins placed by automatic annotation (unreviewed entries).

Member: N-acetylmuramic acid 6-phosphate etherase (EC 4.2.1.126). Genes: murQ (D3Z33_09210, A0A845QXZ5)
  N-acetyl-D-muramate 6-phosphate + H2O = N-acetyl-D-glucosamine 6-phosphate + (R)-lactate [RHEA:26410]
